Organism: Cucumis sativus L.
Source: MapMan bin assignment (PLAZA 5.0)

Genes assigned to this bin (1):
- CsaV3_4G006840

MapMan bin: Nutrient uptake > nitrogen assimilation > nitrate uptake system > nitrate-CPK-NLP signalling network > transcription factor (NLP6/7)
Identifier: 25.1.2.4.2
Parent bin: Nutrient uptake > nitrogen assimilation > nitrate uptake system > nitrate-CPK-NLP signalling network
